Enterococcus faecium ISMMS_VRE_2

Carbohydrate-active enzymes of this genome, by CAZy family (locus or protein name [GenBank protein]).
Taxonomy ID: 1352
Lineage: cellular organisms; Bacteria; Bacillati; Bacillota; Bacilli; Lactobacillales; Enterococcaceae; Enterococcus
Glycoside Hydrolases (GH) in 54 proteins; GlycosylTransferases (GT) in 24 proteins; Polysaccharide Lyases (PL) in 1 proteins; Carbohydrate Esterases (CE) in 4 proteins; Auxiliary Activitys (AA) in 1 proteins; Carbohydrate-Binding Modules (CBM) in 8 proteins

GH1
  AL015_02425 [AOM18206.1]
  AL015_12365 [AOM20030.1]
  AL015_03925 [AOM18482.1]
  AL015_03875 [AOM18473.1]
  AL015_02655 [AOM18249.1]
  AL015_02670 [AOM18252.1]
  AL015_10705 [AOM19723.1]
  AL015_06290 [AOM18906.1]
  AL015_14295 [AOM20391.1]
GH2
  AL015_08955 [AOM19396.1]
  AL015_14865 [AOM20585.1]
GH4
  AL015_10710 (fragment) [AOM19724.1]
GH13
  AL015_08015 [AOM19216.1]
  AL015_02650 [AOM18248.1]
  AL015_03055 [AOM18325.1]
  AL015_00390 [AOM17857.1]
GH20
  AL015_14860 [AOM20584.1]
GH23
  AL015_09980 [AOM19589.1]
  AL015_13135 [AOM20174.1]
  AL015_06395 (fragment) [AOM18925.1]
  AL015_00840 [AOM17941.1]
GH28
  AL015_01915 [AOM18114.1]
  AL015_01885 [AOM18109.1]
GH32
  AL015_15195 [AOM20647.1]
  AL015_09880 [AOM19570.1]
  AL015_09925 [AOM19579.1]
GH36
  AL015_08960 [AOM19397.1]
GH38
  AL015_01790 [AOM18091.1]
GH43
  AL015_12650 [AOM20082.1]
GH43+CBM91
  AL015_01905 [AOM18112.1]
GH51
  AL015_12655 [AOM20083.1]
  AL015_12680 [AOM20088.1]
GH53+CBM61
  AL015_14280 [AOM20388.1]
GH65
  AL015_00425 [AOM17864.1]
  AL015_02865 [AOM18290.1]
GH73
  AL015_03015 [AOM18318.1]
  AL015_00810 [AOM17935.1]
  AL015_06955 [AOM19023.1]
  AL015_16140 [AOM20820.1]
GH73+CBM50
  AL015_07565 [AOM19134.1]
GH73+CBM50+CBM50+CBM50+CBM50+CBM50+CBM50
  AL015_01640 [AOM18062.1]
GH78
  AL015_07890 [AOM19194.1]
GH84
  AL015_14870 [AOM20586.1]
GH85
  AL015_13485 (fragment) [AOM20235.1]
GH88
  AL015_11495 [AOM19873.1]
  AL015_11485 [AOM20468.1]
GH92
  AL015_01775 [AOM18088.1]
GH105
  AL015_01880 [AOM18108.1]
GH125
  AL015_01785 [AOM18090.1]
GH154
  AL015_11490 [AOM19872.1]
GH170
  AL015_04020 [AOM18499.1]
  AL015_07485 [AOM19118.1]
GH172
  AL015_04265 [AOM18546.1]
GT1
  AL015_06160 [AOM18881.1]
GT2
  AL015_05525 [AOM18780.1]
  AL015_05445 [AOM18766.1]
  AL015_13245 [AOM20193.1]
  AL015_02760 [AOM18270.1]
  AL015_03570 [AOM18418.1]
  AL015_05455 [AOM18768.1]
GT2+GT2
  AL015_05505 [AOM18776.1]
GT4
  AL015_10540 [AOM19692.1]
  AL015_05795 [AOM18830.1]
  AL015_05800 [AOM18831.1]
  AL015_10560 [AOM19696.1]
  AL015_05530 [AOM18781.1]
GT8
  AL015_08445 [AOM19300.1]
  AL015_08440 [AOM19299.1]
GT14
  AL015_05535 [AOM18782.1]
GT26
  AL015_10565 [AOM19697.1]
GT28
  AL015_04990 [AOM18681.1]
GT51
  AL015_01805 [AOM18094.1]
  AL015_10765 [AOM20467.1]
GT119
  AL015_07155 [AOM19060.1]
  AL015_08255 [AOM20452.1]
  AL015_03595 [AOM18423.1]
GTnc
  AL015_05450 [AOM18767.1]
PL9
  AL015_03495 [AOM20418.1]
CE4
  AL015_11155 [AOM19807.1]
CE8
  AL015_01895 (fragment) [AOM18110.1]
CE9
  AL015_06890 [AOM19013.1]
CE12
  AL015_01825 [AOM18098.1]
AA10
  AL015_05720 [AOM18815.1]
CBM34+GH13
  AL015_08160 [AOM19245.1]
CBM50
  AL015_06830 [AOM19004.1]
  AL015_07290 [AOM19082.1]
  AL015_03290 [AOM18367.1]